Fatty acid beta-oxidation in Hydrogenophaga intermedia

Class: Lipid metabolism. Proteins placed by automatic annotation (unreviewed entries).

Member: 3-hydroxyacyl-CoA dehydrogenase (EC 1.1.1.35). Genes: BN948_00978 (A0A1L1PEV2), BN948_01855 (A0A1L1PHG7), BN948_03287 (A0A1L1PW44)
  a (3S)-3-hydroxyacyl-CoA + NAD(+) = a 3-oxoacyl-CoA + NADH + H(+) [RHEA:22432]
Other members. Genes: BN948_00222 (A0A1L1PFU7)
